Nicotinate and nicotinamide metabolism - Prionailurus viverrinus (fishing cat)
KEGG pathway pviv00760
Organism: Prionailurus viverrinus (fishing cat) (Eukaryotes > Animals > Mammals > Carnivora)
Genes are placed on KEGG's reference pathway by orthology. The organism may not use every step.
Class: Metabolism > Metabolism of cofactors and vitamins

NAD biosynthesis, aspartate => quinolinate => NAD (module M00115, partly present):
Step 1: L-Aspartate => Iminoaspartate. L-Aspartate + NAD+ <=> Iminoaspartate + NADH + H+ (R07410, EC 1.4.1.21). Catalysed by aspartate dehydrogenase: ASPDH (125153106). Alternatively: L-Aspartate + NADP+ <=> Iminoaspartate + NADPH + H+ (R07407, EC 1.4.1.21). Catalysed by aspartate dehydrogenase: ASPDH.
Step 2: Iminoaspartate => Quinolinate. Reaction R04292. No gene is listed for this step.
Step 3: Quinolinate => Nicotinate D-ribonucleotide. Nicotinate D-ribonucleotide + Diphosphate + CO2 <=> Quinolinate + 5-Phospho-alpha-D-ribose 1-diphosphate (R03348, EC 2.4.2.19). Catalysed by nicotinate-nucleotide pyrophosphorylase (carboxylating): QPRT (125154768).
Step 4: Nicotinate D-ribonucleotide <=> Deamino-NAD+. ATP + Nicotinate D-ribonucleotide <=> Diphosphate + Deamino-NAD+ (R03005, EC 2.7.7.1, 2.7.7.18). Catalysed by nicotinamide mononucleotide adenylyltransferase: NMNAT2 (125155689), NMNAT1 (125172428), NMNAT3 (125174829).
Step 5: Deamino-NAD+ => NAD+. ATP + Deamino-NAD+ + L-Glutamine + H2O <=> AMP + Diphosphate + NAD+ + L-Glutamate (R00257, EC 6.3.5.1). Catalysed by NAD+ synthase (glutamine-hydrolysing): NADSYN1 (125176191).

Further reactions:
Nicotinate D-ribonucleotide <=> Nicotinate. Nicotinate D-ribonucleotide + Diphosphate + ADP + Orthophosphate <=> Nicotinate + 5-Phospho-alpha-D-ribose 1-diphosphate + ATP + H2O + H+ (R01724, EC 6.3.4.21). Catalysed by nicotinate phosphoribosyltransferase: NAPRT (125156700).
Nicotinate D-ribonucleotide => Nicotinate D-ribonucleoside. Nicotinate D-ribonucleotide + H2O <=> Nicotinate D-ribonucleoside + Orthophosphate (R03346, EC 3.1.3.5). Catalysed by 5'-nucleotidase: NT5C2 (125148180), NT5M (125151287), NT5C (125151904), NT5C1B (125162745), NT5DC4 (125162961), NT5C1A (125173287); 5'-nucleotidase: NT5E (125166227).
Nicotinate D-ribonucleoside <=> Nicotinate. Nicotinate D-ribonucleoside + Orthophosphate <=> Nicotinate + alpha-D-Ribose 1-phosphate + H+ (R02295, EC 2.4.2.1). Catalysed by purine-nucleoside phosphorylase: PNP (125168581).
Nicotinate D-ribonucleoside => Nicotinate D-ribonucleotide. Nicotinate D-ribonucleotide + ADP <=> Nicotinate D-ribonucleoside + ATP (R03347, EC 2.7.1.173). Catalysed by nicotinamide/nicotinate riboside kinase: NMRK1 (125150888).
Deamino-NAD+ => Nicotinate D-ribonucleotide. Deamino-NAD+ + H2O <=> AMP + Nicotinate D-ribonucleotide (R03004, EC 3.6.1.22, 3.6.1.9). Catalysed by ectonucleotide pyrophosphatase/phosphodiesterase family member 1/3: ENPP3 (125165769), ENPP1 (125166264); NAD+ diphosphatase: NUDT12 (125146530), NUDT13 (125148096).
NAD+ => Nicotinamide. NAD+ + H2O <=> Nicotinamide + ADP-ribose (R00102, EC 3.2.2.6). Catalysed by ADP-ribosyl cyclase 1: CD38 (125164260); ADP-ribosyl cyclase 2: BST1 (125164330); NAD(+) hydrolase SARM1: SARM1 (125152077).
Nicotinamide => 1-Methylnicotinamide. S-Adenosyl-L-methionine + Nicotinamide + H+ <=> S-Adenosyl-L-homocysteine + 1-Methylnicotinamide (R01269, EC 2.1.1.1). Catalysed by nicotinamide N-methyltransferase: 125147030, 125176856.
1-Methylnicotinamide => N1-Methyl-4-pyridone-5-carboxamide. 1-Methylnicotinamide + Oxygen + H2O <=> N1-Methyl-4-pyridone-5-carboxamide + Hydrogen peroxide + H+ (R04085, EC 1.2.3.1). Catalysed by aldehyde oxidase: AOX1 (125172692).
1-Methylnicotinamide => N1-Methyl-2-pyridone-5-carboxamide. 1-Methylnicotinamide + Oxygen + H2O <=> N1-Methyl-2-pyridone-5-carboxamide + Hydrogen peroxide + H+ (R08408, EC 1.2.3.1). Catalysed by aldehyde oxidase: AOX1.
NAD+ => Nicotinamide D-ribonucleotide. NAD+ + H2O <=> AMP + Nicotinamide D-ribonucleotide (R00103, EC 3.6.1.22, 3.6.1.9). Catalysed by ectonucleotide pyrophosphatase/phosphodiesterase family member 1/3: ENPP3, ENPP1; NAD+ diphosphatase: NUDT12, NUDT13.
Nicotinamide D-ribonucleotide <=> NAD+. ATP + Nicotinamide D-ribonucleotide <=> Diphosphate + NAD+ (R00137, EC 2.7.7.1, 2.7.7.18). Catalysed by nicotinamide mononucleotide adenylyltransferase: NMNAT2, NMNAT1, NMNAT3.
NAD+ => NADP+. ATP + NAD+ <=> ADP + NADP+ (R00104, EC 2.7.1.23). Catalysed by NAD+ kinase: NADK2 (125170493), NADK (125171952).
NADP+ => Nicotinamide. NADP+ + Nicotinate <=> Nicotinamide + Nicotinic acid adenine dinucleotide phosphate (R00119, EC 2.4.99.20). Catalysed by ADP-ribosyl cyclase 1: CD38; ADP-ribosyl cyclase 2: BST1.
NAD+ => Nicotinamide. NAD+ + Histone N6-acetyl-L-lysine + H2O <=> Nicotinamide + Histone-L-lysine + O-Acetyl-ADP-ribose + H+ (R10633, EC 2.3.1.286). Catalysed by NAD-dependent protein deacetylase sirtuin 1: SIRT1 (125147963); NAD-dependent protein deacetylase sirtuin 2: SIRT2 (125152514); NAD-dependent protein deacetylase sirtuin 3: SIRT3 (125176267); NAD-dependent protein deacetylase/lipoamidase sirtuin 4: SIRT4 (125149585); NAD-dependent protein deacetylase sirtuin 5: SIRT5 (125165672); NAD-dependent protein deacetylase sirtuin 6: SIRT6 (125160957); NAD-dependent protein deacetylase sirtuin 7: SIRT7 (125151596).
NAD+ => Nicotinamide. NAD+ + Protein N6-acetyl-L-lysine + H2O <=> Nicotinamide + Protein lysine + O-Acetyl-ADP-ribose + H+ (R10634, EC 2.3.1.286). Catalysed by NAD-dependent protein deacetylase sirtuin 1: SIRT1; NAD-dependent protein deacetylase sirtuin 2: SIRT2; NAD-dependent protein deacetylase sirtuin 3: SIRT3; NAD-dependent protein deacetylase/lipoamidase sirtuin 4: SIRT4; NAD-dependent protein deacetylase sirtuin 5: SIRT5; NAD-dependent protein deacetylase sirtuin 6: SIRT6; NAD-dependent protein deacetylase sirtuin 7: SIRT7.
NAD+ <=> NADP+. NADPH + NAD+ + H+ <=> NADP+ + NADH + H+ (R13176, EC 7.1.1.1). Catalysed by proton-translocating NAD(P)+ transhydrogenase: NNT (125160541).
Nicotinamide D-ribonucleotide <=> Nicotinamide. Nicotinamide D-ribonucleotide + Diphosphate <=> Nicotinamide + 5-Phospho-alpha-D-ribose 1-diphosphate (R01271, EC 2.4.2.12). Catalysed by nicotinamide phosphoribosyltransferase: NAMPT (125160544).
Nicotinamide D-ribonucleotide => Nicotinamide-beta-riboside. Nicotinamide D-ribonucleotide + H2O <=> Nicotinamide-beta-riboside + Orthophosphate (R02323, EC 3.1.3.5). Catalysed by 5'-nucleotidase: NT5C2, NT5M, NT5C, NT5C1B, NT5DC4, NT5C1A; 5'-nucleotidase: NT5E.
Nicotinamide-beta-riboside <=> Nicotinamide. Nicotinamide-beta-riboside + Orthophosphate <=> Nicotinamide + alpha-D-Ribose 1-phosphate (R02294, EC 2.4.2.1). Catalysed by purine-nucleoside phosphorylase: PNP.
Nicotinamide-beta-riboside => Nicotinamide D-ribonucleotide. ATP + Nicotinamide-beta-riboside <=> ADP + Nicotinamide D-ribonucleotide (R02324, EC 2.7.1.22). Catalysed by nicotinamide/nicotinate riboside kinase: NMRK1.

Modules complete in this genome:
NAD biosynthesis, tryptophan => quinolinate => NAD (M00912)
